Organism: Nitrososphaera viennensis EN76. Proteins placed by automatic annotation (unreviewed entries).

Member: 2-phospho-L-lactate guanylyltransferase (EC 2.7.7.68). Genes: cofC (NVIE_001520, A0A060HG41)
  (2S)-2-phospholactate + GTP + H(+) = (2S)-lactyl-2-diphospho-5'-guanosine + diphosphate [RHEA:63424]
Other members. Genes: NVIE_005610 (A0A060HMG1)

Pathway: coenzyme F420 biosynthesis (cofactor biosynthesis) in Nitrososphaera viennensis EN76.
